A KEGG organism pathway
Organism: Enterobacter lignolyticus SCF1 (Prokaryotes > Bacteria > Enterobacteria > Pluralibacter)
Projected from a reference pathway through KEGG orthologs, so not all of it need apply to this organism.

Reaction sequence 1
1) Pyruvate => (S)-2-Acetolactate. (S)-2-Acetolactate + CO2 <=> 2 Pyruvate (R00226, EC 2.2.1.6). Catalysed by acetolactate synthase I/II/III large subunit: Entcl_0028, Entcl_3648, Entcl_4269; acetolactate synthase I/III small subunit: Entcl_0029, Entcl_3647; acetolactate synthase II small subunit: Entcl_4268.
2) (S)-2-Acetolactate <=> 3-Hydroxy-3-methyl-2-oxobutanoic acid (R05071, EC 1.1.1.86). Catalysed by ketol-acid reductoisomerase: Entcl_4255.
3) 3-Hydroxy-3-methyl-2-oxobutanoic acid <=> (R)-2,3-Dihydroxy-3-methylbutanoate. (R)-2,3-Dihydroxy-3-methylbutanoate + NADP+ <=> 3-Hydroxy-3-methyl-2-oxobutanoic acid + NADPH + H+ (R04440, EC 1.1.1.86). Catalysed by ketol-acid reductoisomerase: Entcl_4255.
  Alternative to steps 2-3: (S)-2-Acetolactate => (R)-2,3-Dihydroxy-3-methylbutanoate. (R)-2,3-Dihydroxy-3-methylbutanoate + NADP+ <=> (S)-2-Acetolactate + NADPH + H+ (R04439, EC 1.1.1.86). Catalysed by ketol-acid reductoisomerase: Entcl_4255.
4) (R)-2,3-Dihydroxy-3-methylbutanoate => 3-Methyl-2-oxobutanoic acid. (R)-2,3-Dihydroxy-3-methylbutanoate <=> 3-Methyl-2-oxobutanoic acid + H2O (R04441, EC 4.2.1.9). Catalysed by dihydroxy-acid dehydratase: Entcl_4266.
5) 3-Methyl-2-oxobutanoic acid => L-Valine. L-Valine + 2-Oxoglutarate <=> 3-Methyl-2-oxobutanoic acid + L-Glutamate (R01214, EC 2.6.1.42). Catalysed by branched-chain amino acid aminotransferase: Entcl_4267.
6) New starting compound: 2-Oxobutanoate => (S)-2-Aceto-2-hydroxybutanoate. Pyruvate + 2-Oxobutanoate <=> (S)-2-Aceto-2-hydroxybutanoate + CO2 (R08648, EC 2.2.1.6). Catalysed by acetolactate synthase I/II/III large subunit: Entcl_0028, Entcl_3648, Entcl_4269; acetolactate synthase I/III small subunit: Entcl_0029, Entcl_3647; acetolactate synthase II small subunit: Entcl_4268.
7) (S)-2-Aceto-2-hydroxybutanoate <=> (R)-3-Hydroxy-3-methyl-2-oxopentanoate (R05069, EC 1.1.1.86). Catalysed by ketol-acid reductoisomerase: Entcl_4255.
8) (R)-3-Hydroxy-3-methyl-2-oxopentanoate <=> (R)-2,3-Dihydroxy-3-methylpentanoate. (R)-2,3-Dihydroxy-3-methylpentanoate + NADP+ <=> (R)-3-Hydroxy-3-methyl-2-oxopentanoate + NADPH + H+ (R05068, EC 1.1.1.86). Catalysed by ketol-acid reductoisomerase: Entcl_4255.
9) (R)-2,3-Dihydroxy-3-methylpentanoate => (S)-3-Methyl-2-oxopentanoic acid. (R)-2,3-Dihydroxy-3-methylpentanoate <=> (S)-3-Methyl-2-oxopentanoic acid + H2O (R05070, EC 4.2.1.9). Catalysed by dihydroxy-acid dehydratase: Entcl_4266.
10) (S)-3-Methyl-2-oxopentanoic acid => L-Isoleucine. L-Isoleucine + 2-Oxoglutarate <=> (S)-3-Methyl-2-oxopentanoic acid + L-Glutamate (R02199, EC 2.6.1.42). Catalysed by branched-chain amino acid aminotransferase: Entcl_4267.

Reaction sequence 2
1) 3-Methyl-2-oxobutanoic acid + Acetyl-CoA => alpha-Isopropylmalate. alpha-Isopropylmalate + CoA <=> Acetyl-CoA + 3-Methyl-2-oxobutanoic acid + H2O (R01213, EC 2.3.3.13). Catalysed by 2-isopropylmalate synthase: Entcl_3650.
2) alpha-Isopropylmalate <=> (2R,3S)-3-Isopropylmalate. alpha-Isopropylmalate <=> 2-Isopropylmaleate + H2O (R03968, EC 4.2.1.33). Catalysed by 3-isopropylmalate/(R)-2-methylmalate dehydratase large subunit: Entcl_3652; 3-isopropylmalate/(R)-2-methylmalate dehydratase small subunit: Entcl_3653. Then: (2R,3S)-3-Isopropylmalate <=> 2-Isopropylmaleate + H2O (R04001, EC 4.2.1.33). Catalysed by 3-isopropylmalate/(R)-2-methylmalate dehydratase large subunit: Entcl_3652; 3-isopropylmalate/(R)-2-methylmalate dehydratase small subunit: Entcl_3653.
3) (2R,3S)-3-Isopropylmalate => 4-Methyl-2-oxopentanoate. (2R,3S)-3-Isopropylmalate + NAD+ <=> (2S)-2-Isopropyl-3-oxosuccinate + NADH + H+ (R04426, EC 1.1.1.85). Catalysed by 3-isopropylmalate dehydrogenase: Entcl_3651. Then: 4-Methyl-2-oxopentanoate + CO2 <=> (2S)-2-Isopropyl-3-oxosuccinate (R01652). Non-enzymatic.

Reaction sequence 3 (genes listed for only part of it)
1) Pyruvate => (R)-2-Methylmalate. Reaction R07399. No gene is listed for this step.
2) (R)-2-Methylmalate => 2-Methylmaleate. (R)-2-Methylmalate <=> 2-Methylmaleate + H2O (R03896, EC 4.2.1.35). Catalysed by 3-isopropylmalate/(R)-2-methylmalate dehydratase large subunit: Entcl_3652; 3-isopropylmalate/(R)-2-methylmalate dehydratase small subunit: Entcl_3653.
3) 2-Methylmaleate => D-erythro-3-Methylmalate. 2-Methylmaleate + H2O <=> D-erythro-3-Methylmalate (R03898, EC 4.2.1.35). Catalysed by 3-isopropylmalate/(R)-2-methylmalate dehydratase large subunit: Entcl_3652; 3-isopropylmalate/(R)-2-methylmalate dehydratase small subunit: Entcl_3653.
4) D-erythro-3-Methylmalate => 2-Oxobutanoate. 2-Oxobutanoate + CO2 + NADH + H+ <=> D-erythro-3-Methylmalate + NAD+ (R00994, EC 1.1.1.85). Catalysed by 3-isopropylmalate dehydrogenase: Entcl_3651.

Further reactions
  L-Threonine => 2-Oxobutanoate. L-Threonine <=> 2-Oxobutanoate + Ammonia (R00996, EC 4.3.1.19). Catalysed by threonine dehydratase: Entcl_0581, Entcl_4265.
  3-Methyl-2-oxobutanoic acid <=> L-Valine. L-Valine + Pyruvate <=> 3-Methyl-2-oxobutanoic acid + L-Alanine (R01215, EC 2.6.1.66). Catalysed by valine--pyruvate aminotransferase: Entcl_0169; alanine-synthesizing transaminase: Entcl_1439.
  L-Leucine <=> 4-Methyl-2-oxopentanoate. L-Leucine + 2-Oxoglutarate <=> 4-Methyl-2-oxopentanoate + L-Glutamate (R01090, EC 2.6.1.42). Catalysed by branched-chain amino acid aminotransferase: Entcl_4267.

The pathway described above: Valine, leucine and isoleucine biosynthesis - Enterobacter lignolyticus SCF1
KEGG pathway esc00290
Class: Metabolism > Amino acid metabolism

Modules complete in this genome
  Valine/isoleucine biosynthesis, pyruvate => valine / 2-oxobutanoate => isoleucine (M00019)
  Isoleucine biosynthesis, threonine => 2-oxobutanoate => isoleucine (M00570)
  Leucine biosynthesis, 2-oxoisovalerate => 2-oxoisocaproate (M00432)
